FAD biosynthesis in Euzebya pacifica

Class: Cofactor biosynthesis. Proteins placed by automatic annotation (unreviewed entries).

Sub-pathway: FAD from FMN
Step 1 of 1: FAD synthase (EC 2.7.7.2); riboflavin kinase (EC 2.7.1.26). Genes: DVS28_a3379 (A0A346Y0Q7)
  FMN + ATP + H(+) = FAD + diphosphate [RHEA:17237]
  riboflavin + ATP = FMN + ADP + H(+) [RHEA:14357]
